Pathway: Styrene degradation - Loktanella salsilacus
KEGG pathway lsal00643
Organism: Loktanella salsilacus (Prokaryotes > Bacteria > Alphaproteobacteria > Loktanella)
Genes are placed on KEGG's reference pathway by orthology. The organism may not use every step.
Class: Metabolism > Xenobiotics biodegradation and metabolism

Reactions:
- Homogentisate => 4-Maleylacetoacetate. Homogentisate + Oxygen <=> 4-Maleylacetoacetate (R02519, EC 1.13.11.5). Catalysed by homogentisate 1,2-dioxygenase: hmgA (KBK07_16985).
- 4-Maleylacetoacetate <=> 4-Fumarylacetoacetate (R03181, EC 5.2.1.2). Catalysed by maleylacetoacetate isomerase: maiA (KBK07_16975).
- 4-Fumarylacetoacetate => Fumarate + Acetoacetate. Acetoacetate + Fumarate <=> 4-Fumarylacetoacetate + H2O (R01364, EC 3.7.1.2). Catalysed by fumarylacetoacetase: fahA (KBK07_16990).
- Acrylamide => Acrylic acid. Acrylic acid + Ammonia <=> Acrylamide + H2O (R05551, EC 3.5.1.4). Catalysed by amidase: KBK07_04265, KBK07_05650.
- 3-Vinylcatechol => 2-Hydroxy-6-oxoocta-2,4,7-trienoate. 3-Vinylcatechol + Oxygen <=> 2-Hydroxy-6-oxoocta-2,4,7-trienoate (R05404, EC 1.13.11.2). Catalysed by catechol 2,3-dioxygenase: KBK07_01570.
- 2-Phenylacetamide => Phenylacetic acid. 2-Phenylacetamide + H2O <=> Phenylacetic acid + Ammonia (R02540, EC 3.5.1.4). Catalysed by amidase: KBK07_04265, KBK07_05650.
- Phenylacetonitrile => Phenylacetic acid. Phenylacetonitrile + 2 H2O <=> Phenylacetic acid + Ammonia (R07855, EC 3.5.5.1). Catalysed by nitrilase: KBK07_17290.
